Pyruvate metabolism in Erwinia carotovora subsp. atroseptica (strain SCRI 1043 / ATCC BAA-672)
Subsystem of Path2Models BMID000000140980, a genome-scale metabolic model of Erwinia carotovora subsp. atroseptica (strain SCRI 1043 / ATCC BAA-672). It holds 40 reactions and 85 genes.
The model assigns no subsystems; reactions are grouped by the KEGG pathway of their KEGG reaction, so a group may be only a fragment of its pathway. Arrows are two-way because the pipeline did not curate directions.

reaction | equation | compartment | EC | gene rule | PMID
Acetyl-CoA:acetyl-CoA C-acetyltransferase | CoA + acetoacetyl-CoA(4-) <-> 2 acetyl-CoA(4-) | intracellular | 2.3.1.16, 2.3.1.9 | ECA1282 | -
acetyl-CoA:enzyme N6-(dihydrolipoyl)lysine S-acetyltransferase | dihydrolipoylprotein + acetyl-CoA(4-) <-> CoA + [Dihydrolipoyllysine-residue acetyltransferase] S-acetyldihydrolipoyllysine | intracellular | 2.3.1.12 | ECA3788 or ECA3787 or ECA3789 | -
R03270 | H(+) + [Dihydrolipoyllysine-residue acetyltransferase] S-acetyldihydrolipoyllysine + Thiamine diphosphate <-> 2-Hydroxyethyl-ThPP + Enzyme N6-(lipoyl)lysine | intracellular | 1.2.4.1 | ECA3789 or ECA3787 or ECA3788 | -
pyruvate:thiamin diphosphate acetaldehydetransferase (decarboxylating) | H(+) + H(+) + pyruvate + Thiamine diphosphate <-> CO(2) + 2-Hydroxyethyl-ThPP | intracellular | 1.2.4.1, 2.2.1.6, 4.1.1.1 | ECA3789 or ECA0741 or ECA1426 or ECA3828 or ECA3829 or ECA3848 or ECA3849 or ECA4228 or ECA4229 or ECA3787 or ECA3788 or MetaCyc_GJNB_3865_MONOMER | -
ATP:oxaloacetate carboxy-lyase (transphosphorylating;phosphoenolpyruvate-forming) | CO(2) + ADP + phosphoenolpyruvate <-> ATP + oxaloacetate | intracellular | 4.1.1.49 | ECA4106 or ECA0187 or MetaCyc_GJNB_4190_MONOMER | -
(S)-malate:NAD+ oxidoreductase | H(+) + NADH(2-) + oxaloacetate <-> NAD(+) + (S)-malate | intracellular | 1.1.1.299, 1.1.1.37, 1.1.1.38 | ECA0685 or MetaCyc_GJNB_702_MONOMER | -
(S)-malate hydro-lyase (fumarate-forming) | H2O + fumarate(2-) <-> (S)-malate | intracellular | 4.2.1.2 | ECA0904 or ECA2262 or MetaCyc_GJNB_929_MONOMER or MetaCyc_GJNB_2305_MONOMER | -
(S)-malate:NAD+ oxidoreductase (decarboxylating) | NAD(+) + (S)-malate <-> NADH(2-) + CO(2) + pyruvate | intracellular | 1.1.1.38, 1.1.1.39, 1.1.1.40, 4.1.1.3 | ECA2831 or ECA0871 or MetaCyc_GJNB_1564_MONOMER or MetaCyc_GJNB_2875_MONOMER | -
phosphate:oxaloacetate carboxy-lyase (adding phosphate;phosphoenolpyruvate-forming) | H(+) + oxaloacetate + phosphate <-> CO(2) + H2O + phosphoenolpyruvate | intracellular | 4.1.1.31 | ECA0187 or ECA4106 | -
(S)-Malate:NADP+ oxidoreductase(oxaloacetate-decarboxylating) | CO(2) + pyruvate + NADPH <-> NADP(+) + (S)-malate | intracellular | 1.1.1.38, 1.1.1.39, 1.1.1.40, 4.1.1.3 | ECA0871 or MetaCyc_GJNB_1564_MONOMER or MetaCyc_GJNB_895_MONOMER | -
(S)-Malate:(acceptor) oxidoreductase | H(+) + FAD + (S)-malate <-> H(+) + FADH2 + oxaloacetate | intracellular | 1.1.5.4, 1.1.99.16 | ECA3082 | -
(S)-Lactate:oxaloacetate oxidoreductase | pyruvate + (S)-malate <-> (S)-lactate + oxaloacetate | intracellular | 1.1.99.7 | ECA0119 | -
(S)-lactaldehyde:NAD+ oxidoreductase | H2O + (S)-lactaldehyde + NAD(+) <-> 2 H(+) + NADH(2-) + (S)-lactate | intracellular | 1.2.1.-, 1.2.1.21, 1.2.1.22 | ECA0118 or MetaCyc_GJNB_96_MONOMER or MetaCyc_GJNB_120_MONOMER | -
(S)-Lactate:ferricytochrome-c 2-oxidoreductase | 2 H(+) + pyruvate + 2 ferrocytochrome c <-> (S)-lactate + 2 ferricytochrome c | intracellular | 1.1.2.3 | ECA0119 | -
(S)-Lactate:NAD+ oxidoreductase | H(+) + NADH(2-) + pyruvate <-> (S)-lactate + NAD(+) | intracellular | 1.1.1.27 | ECA0119 or MetaCyc_GJNB_1564_MONOMER | -
enzyme N6-(dihydrolipoyl)lysine:NAD+ oxidoreductase | H(+) + NADH(2-) + Enzyme N6-(lipoyl)lysine <-> dihydrolipoylprotein + NAD(+) | intracellular | 1.8.1.4 | ECA3787 or ECA1361 or ECA1362 or ECA3788 or ECA3789 | -
acetaldehyde:NAD+ oxidoreductase (CoA-acetylating) | H(+) + NADH(2-) + acetyl-CoA(4-) <-> CoA + acetaldehyde + NAD(+) | intracellular | 1.2.1.10 | ECA1428 or ECA2326 or MetaCyc_GJNB_1496_MONOMER or MetaCyc_GJNB_1468_MONOMER | -
Acetaldehyde:NAD+ oxidoreductase | H2O + acetaldehyde + NAD(+) <-> 2 H(+) + NADH(2-) + acetate | intracellular | 1.17.1.4, 1.2.1.18, 1.2.1.19, 1.2.1.21, 1.2.1.22, 1.2.1.24, 1.2.1.28, 1.2.1.3, 1.2.1.31, 1.2.1.32, 1.2.1.36, 1.2.1.39, 1.2.1.41, 1.2.1.46, 1.2.1.47, 1.2.1.48, 1.2.1.5, 1.2.1.69, 1.2.1.8, 1.5.1.12 | MetaCyc_GJNB_1496_MONOMER | -
ATP:acetate phosphotransferase | acetyl phosphate(2-) + ADP <-> acetate + ATP | intracellular | 2.7.2.1, 2.7.2.15 | ECA3039 or MetaCyc_GJNB_3087_MONOMER | -
Acetyl phosphate phosphohydrolase | H2O + acetyl phosphate(2-) <-> H(+) + acetate + phosphate | intracellular | 3.6.1.7 | ECA1761 | -
diphosphate:acetate phosphotransferase | acetyl phosphate(2-) + phosphate <-> diphosphate(3-) + acetate | intracellular | 2.7.2.12 | ECA3039 | -
pyruvaldehyde:NAD+ oxidoreductase | H2O + methylglyoxal + NAD(+) <-> 2 H(+) + NADH(2-) + pyruvate | intracellular | 1.2.1.22, 1.2.1.23, 1.2.1.8 | ECA0118 | -
(R)-Lactate:NAD+ oxidoreductase | H(+) + NADH(2-) + pyruvate <-> (R)-lactate + NAD(+) | intracellular | 1.1.1.28 | ECA2000 or ECA3181 or MetaCyc_GJNB_2040_MONOMER or MetaCyc_GJNB_3230_MONOMER | -
(R)-S-Lactoylglutathione hydrolase | H(+) + (R)-lactate + glutathione <-> (R)-S-lactoylglutathionate(1-) + H2O | intracellular | 3.1.2.6 | ECA3342 or MetaCyc_GJNB_3399_MONOMER | -
(R)-S-Lactoylglutathione methylglyoxal-lyase (isomerizing) | methylglyoxal + glutathione <-> (R)-S-lactoylglutathionate(1-) | intracellular | 4.4.1.5 | ECA1929 or ECA2168 or MetaCyc_GJNB_1970_MONOMER | -
(R)-Lactaldehyde:NAD+ 2-oxidoreductase | H2O + NAD(+) + (R)-lactaldehyde <-> 2 H(+) + NADH(2-) + (R)-lactate | intracellular | 1.2.1.21, 1.2.1.23 | - | -
ATP:pyruvate 2-O-phosphotransferase | pyruvate + ATP <-> H(+) + ADP + phosphoenolpyruvate | intracellular | 2.7.1.40 | ECA1867 or ECA2481 or ECA3224 or ECA1853 or MetaCyc_GJNB_1906_MONOMER or MetaCyc_GJNB_2524_MONOMER | -
ATP:pyruvate,water phosphotransferase | H2O + pyruvate + ATP <-> 2 H(+) + AMP + phosphoenolpyruvate + phosphate | intracellular | 2.7.9.2 | ECA1853 or ECA1867 or ECA2481 or MetaCyc_GJNB_1891_MONOMER | -
NTP:pyruvate O2-phosphotransferase | pyruvate + ribonucleoside triphosphate <-> ribonucleoside diphosphate + phosphoenolpyruvate | intracellular | 2.7.1.40 | ECA1867 or ECA2481 or ECA1853 | -
GTP:oxaloacetate carboxy-lyase (adding GTP;phosphoenolpyruvate-forming) | H(+) + oxaloacetate + GTP <-> CO(2) + GDP(2-) + phosphoenolpyruvate | intracellular | 4.1.1.32 | ECA0187 or ECA4106 | -
pyruvate:ferredoxin 2-oxidoreductase (CoA-acetylating) | H(+) + CO(2) + reduced ferredoxin + acetyl-CoA(4-) <-> CoA + oxidized ferredoxin + pyruvate | intracellular | 1.2.7.-, 1.2.7.1 | ECA2597 or ECA3768 or ECA3787 or ECA3788 or ECA3789 or ECA0824 or ECA2957 | -
Acetyl-CoA:formate C-acetyltransferase | CoA + pyruvate <-> acetyl-CoA(4-) + formate | intracellular | 1.97.1.4, 2.3.1.54 | ECA2597 or ECA3768 or ECA3787 or ECA3788 or ECA3789 or MetaCyc_GJNB_2640_MONOMER or MetaCyc_GJNB_3844_MONOMER | -
acetyl-CoA:3-methyl-2-oxobutanoate C-acetyltransferase (thioester-hydrolysing, carboxymethyl-forming) | H2O + acetyl-CoA(4-) + 3-methyl-2-oxobutanoate <-> H(+) + CoA + (2S)-2-isopropylmalate(2-) | intracellular | 2.3.3.13, 4.1.3.12 | ECA3831 or MetaCyc_GJNB_3906_MONOMER | -
acetyl-CoA:2-oxoglutarate C-acetyltransferase (thioester-hydrolysing, carboxymethyl forming) | H2O + 2-oxoglutarate + acetyl-CoA(4-) <-> H(+) + (2R)-homocitrate + CoA | intracellular | 2.3.3.14, 4.1.3.21 | ECA2944 or MetaCyc_GJNB_2993_MONOMER | -
acetyl-CoA:phosphate acetyltransferase | CoA + acetyl phosphate(2-) <-> acetyl-CoA(4-) + phosphate | intracellular | 2.3.1.8 | ECA3040 or MetaCyc_GJNB_3088_MONOMER | -
acetyl-CoA:glyoxylate C-acetyltransferase (thioester-hydrolysing, carboxymethyl-forming) | H2O + acetyl-CoA(4-) + glyoxylate <-> H(+) + CoA + (S)-malate | intracellular | 2.3.3.9, 4.1.3.2 | ECA3991 or MetaCyc_GJNB_4069_MONOMER | -
(S)-malate:NADP+ oxidoreductase | H(+) + oxaloacetate + NADPH <-> NADP(+) + (S)-malate | intracellular | 1.1.1.299, 1.1.1.82 | ECA0685 or MetaCyc_GJNB_1564_MONOMER | -
Acetyl-CoA:carbon-dioxide ligase (ADP-forming) | H(+) + malonyl-CoA(5-) + ADP + phosphate <-> acetyl-CoA(4-) + ATP + bicarbonate | intracellular | 6.4.1.2 | ECA0260 or ECA0261 or ECA1047 or ECA3056 | -
ITP:oxaloacetate carboxy-lyase (adding ITP; phosphoenolpyruvate-forming) | H(+) + CO(2) + phosphoenolpyruvate + IDP <-> ITP(3-) + oxaloacetate | intracellular | 4.1.1.32, 4.1.1.49 | ECA0187 or ECA4106 | -
Succinate:ubiquinone oxidoreductase | succinate(2-) + Ubiquinone <-> Ubiquinol + fumarate(2-) | intracellular | 1.3.5.1 | ECA0910 or ECA1357 or ECA1358 or ECA1359 or ECA1360 or ECA1969 or ECA3969 or ECA3970 or ECA3971 or ECA3972 | -

Genes: ECA3789, ECA0741, ECA1426, ECA3828, ECA3829, ECA3848, ECA3849, ECA4228, ECA4229, ECA3787, ECA3788, MetaCyc_GJNB_3865_MONOMER, ECA1867, ECA2481, ECA3224, ECA1853, MetaCyc_GJNB_1906_MONOMER, MetaCyc_GJNB_2524_MONOMER, ECA1361, ECA1362, ECA4106, ECA0187, MetaCyc_GJNB_4190_MONOMER, ECA0904, ECA2262, MetaCyc_GJNB_929_MONOMER, MetaCyc_GJNB_2305_MONOMER, ECA0685, MetaCyc_GJNB_702_MONOMER, ECA1282, ECA3831, MetaCyc_GJNB_3906_MONOMER, ECA2944, MetaCyc_GJNB_2993_MONOMER, ECA1428, ECA2326, MetaCyc_GJNB_1496_MONOMER, MetaCyc_GJNB_1468_MONOMER, ECA3040, MetaCyc_GJNB_3088_MONOMER, ECA3039, MetaCyc_GJNB_3087_MONOMER, MetaCyc_GJNB_1891_MONOMER, ECA0118, ECA1929, ECA2168, MetaCyc_GJNB_1970_MONOMER, ECA2000, ECA3181, MetaCyc_GJNB_2040_MONOMER, MetaCyc_GJNB_3230_MONOMER, ECA3342, MetaCyc_GJNB_3399_MONOMER, MetaCyc_GJNB_96_MONOMER, MetaCyc_GJNB_120_MONOMER, ECA2831, ECA0871, MetaCyc_GJNB_1564_MONOMER, MetaCyc_GJNB_2875_MONOMER, ECA2597, ECA3768, MetaCyc_GJNB_2640_MONOMER, MetaCyc_GJNB_3844_MONOMER, MetaCyc_GJNB_895_MONOMER, ECA3082, ECA3991, MetaCyc_GJNB_4069_MONOMER, ECA0119, ECA0260, ECA0261, ECA1047, ECA3056, ECA1761, ECA0824, ECA2957, ECA0910, ECA1357, ECA1358, ECA1359, ECA1360, ECA1969, ECA3969, ECA3970, ECA3971, ECA3972